Homologous recombination - Aeromonas rivuli
KEGG pathway ariv03440
Organism: Aeromonas rivuli (Prokaryotes > Bacteria > other Gammaproteobacteria > Aeromonas)
Projected from a reference pathway through KEGG orthologs, so not all of it need apply to this organism.
Class: Genetic Information Processing > Replication and repair

Homologous recombination (HR) is essential for the accurate repair of DNA double-strand breaks (DSBs), potentially lethal lesions. HR takes place in the late S-G2 phase of the cell cycle and involves the generation of a single-stranded region of DNA, followed by strand invasion, formation of a Holliday junction, DNA synthesis using the intact strand as a template, branch migration and resolution. It is investigated that RecA/Rad51 family proteins play a central role. The breast cancer susceptibility protein Brca2 and the RecQ helicase BLM (Bloom syndrome mutated) are tumor suppressors that maintain genome integrity, at least in part, through HR.

Genes:
* recJ (KYK33_15840): single-stranded-DNA-specific exonuclease RecJ [K07462; EC 3.1.-.-]
* KYK33_01915: single-stranded DNA-binding protein [K03111]
* recF (KYK33_00015): DNA replication/repair protein RecF [K03629]
* recO (KYK33_16690): DNA repair protein RecO [K03584]
* recR (KYK33_11060): recombination mediator RecR [K06187]
* recA (KYK33_03220): recombinase RecA [K03553]
* polA (KYK33_19240): DNA polymerase I [K02335; EC 2.7.7.7]
* ruvA (KYK33_03585): Holliday junction branch migration protein RuvA [K03550]
* ruvB (KYK33_03590): Holliday junction branch migration DNA helicase RuvB [K03551; EC 5.6.2.4]
* ruvC (KYK33_14555): crossover junction endodeoxyribonuclease RuvC [K01159; EC 3.1.21.10]
* recG (KYK33_18705): ATP-dependent DNA helicase RecG [K03655; EC 5.6.2.4]
* recB (KYK33_18230): exodeoxyribonuclease V subunit beta [K03582; EC 3.1.11.5]
* recC (KYK33_18235): exodeoxyribonuclease V subunit gamma [K03583; EC 3.1.11.5]
* recD (KYK33_18225): exodeoxyribonuclease V subunit alpha [K03581; EC 3.1.11.5]
* dnaE (KYK33_14790): DNA polymerase III subunit alpha [K02337; EC 2.7.7.7]
* dnaN (KYK33_00010): DNA polymerase III subunit beta [K02338; EC 2.7.7.7]
* dnaX (KYK33_10680): DNA polymerase III subunit gamma/tau [K02343; EC 2.7.7.7]
* holA (KYK33_15770): DNA polymerase III subunit delta [K02340; EC 2.7.7.7]
* holB (KYK33_10290): DNA polymerase III subunit delta' [K02341; EC 2.7.7.7]
* dnaQ (KYK33_07680): DNA polymerase III subunit epsilon [K02342; EC 2.7.7.7]
* KYK33_11500: 3'-5' exonuclease [K02342; EC 2.7.7.7]
* KYK33_03295: DNA polymerase III subunit chi [K02339; EC 2.7.7.7]
* KYK33_17050: DNA polymerase III subunit psi [K02344; EC 2.7.7.7]
* priA (KYK33_19190): primosomal protein N' [K04066; EC 5.6.2.4]
* KYK33_04240: hypothetical protein [K02317]
